Cellular respiration > glycolysis > plastidial glycolysis > enolase
Ostreococcus lucimarinus, MapMan bin assignment (Mercator4 X4, Ensembl Plants 39)

Identifier: 2.1.2.7
Parent bin: Cellular respiration > glycolysis > plastidial glycolysis

Genes assigned to this bin (1):
- OSTLU_28765 (predicted protein)
